MapMan bin: RNA biosynthesis > RNA polymerase II-dependent transcription > transcription co-activation > SAGA complex > SPT recruitment module > assembly platform component TRA1
Species: Dioscorea dumetorum
Database: MapMan bin assignment (PLAZA 5.0)
Identifier: 15.3.4.3.3.1
Parent bin: RNA biosynthesis > RNA polymerase II-dependent transcription > transcription co-activation > SAGA complex > SPT recruitment module

Genes assigned to this bin (2):
- DDU556G0460
- DDU132G0006
